One subsystem of Pvulpinum (Penicillium-GEMs), a genome-scale metabolic model of Penicillium vulpinum: 3 reactions and 3 genes.
The model file names no subsystems; reactions are grouped by the subsystem or pathway that their identifiers have in BiGG, VMH, KEGG or MetaCyc, so a group may be only a fragment of its pathway.

1. Polyamine oxidase
   oxygen + H2O + N1-acetylspermine => 3-aminopropanal + hydrogen peroxide + N1-acetylspermidine  (CCO-CYTOSOL)
   Genes: PENSP8T00000006594

2. no name ENZRXN-15804
   oxygen + H2O + N1-acetylspermidine => hydrogen peroxide + 3-acetamidopropanal + putrescine  (CCO-CYTOSOL)
   Genes: PENSP8T00000009992

3. no name SPERMACTRAN-ENZRXN
   acetyl-CoA + spermidine => N1-acetylspermidine + H+ + coenzyme A  (CCO-CYTOSOL)
   Genes: PENSP8T00000007963

Subsystem: spermine and spermidine degradation I